# Fatty acid biosynthesis - Paraburkholderia bryophila
KEGG pathway pbry00061
Organism: Paraburkholderia bryophila (Prokaryotes > Bacteria > Betaproteobacteria > Paraburkholderia)
Derived from the reference map by orthology, which does not show that the pathway is active here.
Class: Metabolism > Lipid metabolism

Fatty acid biosynthesis, elongation (module M00083, complete in this genome):
1) Acetyl-[acyl-carrier protein] + Malonyl-[acyl-carrier protein] => Acetoacetyl-[acp]. Acetyl-[acyl-carrier protein] + Malonyl-[acyl-carrier protein] <=> Acetoacetyl-[acp] + CO2 + Acyl-carrier protein (R04355, EC 2.3.1.179, 2.3.1.41). Catalysed by 3-oxoacyl-[acyl-carrier-protein] synthase I: NDK50_16310, NDK50_16330; 3-oxoacyl-[acyl-carrier-protein] synthase II: fabF (NDK50_15605), NDK50_16315.
2) Acetoacetyl-[acp] <=> (3R)-3-Hydroxybutanoyl-[acyl-carrier protein]. (3R)-3-Hydroxybutanoyl-[acyl-carrier protein] + NADP+ <=> Acetoacetyl-[acp] + NADPH + H+ (R04533, EC 1.1.1.100). Catalysed by 3-oxoacyl-[acyl-carrier protein] reductase: NDK50_04415, NDK50_05120, NDK50_05940, NDK50_07330, NDK50_10830, fabG (NDK50_15615), NDK50_16320, NDK50_24665, NDK50_31265, NDK50_36185, NDK50_32920.
3) (3R)-3-Hydroxybutanoyl-[acyl-carrier protein] <=> But-2-enoyl-[acyl-carrier protein]. (3R)-3-Hydroxybutanoyl-[acyl-carrier protein] <=> But-2-enoyl-[acyl-carrier protein] + H2O (R04428, EC 4.2.1.59). Catalysed by 3-hydroxyacyl-[acyl-carrier-protein] dehydratase: fabZ (NDK50_12000).
4) But-2-enoyl-[acyl-carrier protein] <=> Butyryl-[acp]. Butyryl-[acp] + NAD+ <=> But-2-enoyl-[acyl-carrier protein] + NADH + H+ (R04429, EC 1.3.1.9). Catalysed by enoyl-[acyl-carrier protein] reductase / trans-2-enoyl-CoA reductase (NAD+): fabV (NDK50_09550).
5) Butyryl-[acp] + Malonyl-[acyl-carrier protein] => 3-Oxohexanoyl-[acp]. Butyryl-[acp] + Malonyl-[acyl-carrier protein] <=> 3-Oxohexanoyl-[acp] + CO2 + Acyl-carrier protein (R04952, EC 2.3.1.179, 2.3.1.41). Catalysed by 3-oxoacyl-[acyl-carrier-protein] synthase I: NDK50_16310, NDK50_16330; 3-oxoacyl-[acyl-carrier-protein] synthase II: fabF, NDK50_16315.
6) 3-Oxohexanoyl-[acp] <=> (3R)-3-Hydroxyhexanoyl-[acyl-carrier protein]. (3R)-3-Hydroxyhexanoyl-[acyl-carrier protein] + NADP+ <=> 3-Oxohexanoyl-[acp] + NADPH + H+ (R04953, EC 1.1.1.100). Catalysed by 3-oxoacyl-[acyl-carrier protein] reductase: NDK50_04415, NDK50_05120, NDK50_05940, NDK50_07330, NDK50_10830, fabG, NDK50_16320, NDK50_24665, NDK50_31265, NDK50_36185, NDK50_32920.
7) (3R)-3-Hydroxyhexanoyl-[acyl-carrier protein] <=> trans-Hex-2-enoyl-[acp]. (3R)-3-Hydroxyhexanoyl-[acyl-carrier protein] <=> trans-Hex-2-enoyl-[acp] + H2O (R04954, EC 4.2.1.59). Catalysed by 3-hydroxyacyl-[acyl-carrier-protein] dehydratase: fabZ.
8) trans-Hex-2-enoyl-[acp] <=> Hexanoyl-[acp]. Hexanoyl-[acp] + NAD+ <=> trans-Hex-2-enoyl-[acp] + NADH + H+ (R04955, EC 1.3.1.9). Catalysed by enoyl-[acyl-carrier protein] reductase / trans-2-enoyl-CoA reductase (NAD+): fabV.
9) Hexanoyl-[acp] + Malonyl-[acyl-carrier protein] => 3-Oxooctanoyl-[acp]. Hexanoyl-[acp] + Malonyl-[acyl-carrier protein] <=> 3-Oxooctanoyl-[acp] + CO2 + Acyl-carrier protein (R04957, EC 2.3.1.179, 2.3.1.41). Catalysed by 3-oxoacyl-[acyl-carrier-protein] synthase I: NDK50_16310, NDK50_16330; 3-oxoacyl-[acyl-carrier-protein] synthase II: fabF, NDK50_16315.
10) 3-Oxooctanoyl-[acp] <=> (3R)-3-Hydroxyoctanoyl-[acyl-carrier protein]. (3R)-3-Hydroxyoctanoyl-[acyl-carrier protein] + NADP+ <=> 3-Oxooctanoyl-[acp] + NADPH + H+ (R04536, EC 1.1.1.100). Catalysed by 3-oxoacyl-[acyl-carrier protein] reductase: NDK50_04415, NDK50_05120, NDK50_05940, NDK50_07330, NDK50_10830, fabG, NDK50_16320, NDK50_24665, NDK50_31265, NDK50_36185, NDK50_32920.
11) (3R)-3-Hydroxyoctanoyl-[acyl-carrier protein] <=> trans-Oct-2-enoyl-[acp]. (3R)-3-Hydroxyoctanoyl-[acyl-carrier protein] <=> trans-Oct-2-enoyl-[acp] + H2O (R04537, EC 4.2.1.59). Catalysed by 3-hydroxyacyl-[acyl-carrier-protein] dehydratase: fabZ.
12) trans-Oct-2-enoyl-[acp] <=> Octanoyl-[acp]. Octanoyl-[acp] + NAD+ <=> trans-Oct-2-enoyl-[acp] + NADH + H+ (R04958, EC 1.3.1.9). Catalysed by enoyl-[acyl-carrier protein] reductase / trans-2-enoyl-CoA reductase (NAD+): fabV.
13) Octanoyl-[acp] + Malonyl-[acyl-carrier protein] => 3-Oxodecanoyl-[acp]. Octanoyl-[acp] + Malonyl-[acyl-carrier protein] <=> 3-Oxodecanoyl-[acp] + CO2 + Acyl-carrier protein (R04960, EC 2.3.1.179, 2.3.1.41). Catalysed by 3-oxoacyl-[acyl-carrier-protein] synthase I: NDK50_16310, NDK50_16330; 3-oxoacyl-[acyl-carrier-protein] synthase II: fabF, NDK50_16315.
14) 3-Oxodecanoyl-[acp] <=> (3R)-3-Hydroxydecanoyl-[acyl-carrier protein]. (3R)-3-Hydroxydecanoyl-[acyl-carrier protein] + NADP+ <=> 3-Oxodecanoyl-[acp] + NADPH (R04534, EC 1.1.1.100). Catalysed by 3-oxoacyl-[acyl-carrier protein] reductase: NDK50_04415, NDK50_05120, NDK50_05940, NDK50_07330, NDK50_10830, fabG, NDK50_16320, NDK50_24665, NDK50_31265, NDK50_36185, NDK50_32920.
15) (3R)-3-Hydroxydecanoyl-[acyl-carrier protein] <=> trans-Dec-2-enoyl-[acp]. (3R)-3-Hydroxydecanoyl-[acyl-carrier protein] <=> trans-Dec-2-enoyl-[acp] + H2O (R04535, EC 4.2.1.59). Catalysed by 3-hydroxyacyl-[acyl-carrier-protein] dehydratase: fabZ.
16) trans-Dec-2-enoyl-[acp] <=> Decanoyl-[acp]. Decanoyl-[acp] + NAD+ <=> trans-Dec-2-enoyl-[acp] + NADH + H+ (R04961, EC 1.3.1.9). Catalysed by enoyl-[acyl-carrier protein] reductase / trans-2-enoyl-CoA reductase (NAD+): fabV.
17) Decanoyl-[acp] + Malonyl-[acyl-carrier protein] => 3-Oxododecanoyl-[acp]. Decanoyl-[acp] + Malonyl-[acyl-carrier protein] <=> 3-Oxododecanoyl-[acp] + CO2 + Acyl-carrier protein (R04963, EC 2.3.1.179, 2.3.1.41). Catalysed by 3-oxoacyl-[acyl-carrier-protein] synthase I: NDK50_16310, NDK50_16330; 3-oxoacyl-[acyl-carrier-protein] synthase II: fabF, NDK50_16315.
18) 3-Oxododecanoyl-[acp] <=> (3R)-3-Hydroxydodecanoyl-[acyl-carrier protein]. (3R)-3-Hydroxydodecanoyl-[acyl-carrier protein] + NADP+ <=> 3-Oxododecanoyl-[acp] + NADPH + H+ (R04964, EC 1.1.1.100). Catalysed by 3-oxoacyl-[acyl-carrier protein] reductase: NDK50_04415, NDK50_05120, NDK50_05940, NDK50_07330, NDK50_10830, fabG, NDK50_16320, NDK50_24665, NDK50_31265, NDK50_36185, NDK50_32920.
19) (3R)-3-Hydroxydodecanoyl-[acyl-carrier protein] <=> trans-Dodec-2-enoyl-[acp]. (3R)-3-Hydroxydodecanoyl-[acyl-carrier protein] <=> trans-Dodec-2-enoyl-[acp] + H2O (R04965, EC 4.2.1.59). Catalysed by 3-hydroxyacyl-[acyl-carrier-protein] dehydratase: fabZ.
20) trans-Dodec-2-enoyl-[acp] <=> Dodecanoyl-[acyl-carrier protein]. Dodecanoyl-[acyl-carrier protein] + NAD+ <=> trans-Dodec-2-enoyl-[acp] + NADH + H+ (R04724, EC 1.3.1.9). Catalysed by enoyl-[acyl-carrier protein] reductase / trans-2-enoyl-CoA reductase (NAD+): fabV.
21) Dodecanoyl-[acyl-carrier protein] + Malonyl-[acyl-carrier protein] => 3-Oxotetradecanoyl-[acp]. Dodecanoyl-[acyl-carrier protein] + Malonyl-[acyl-carrier protein] <=> 3-Oxotetradecanoyl-[acp] + CO2 + Acyl-carrier protein (R04726, EC 2.3.1.179, 2.3.1.41). Catalysed by 3-oxoacyl-[acyl-carrier-protein] synthase I: NDK50_16310, NDK50_16330; 3-oxoacyl-[acyl-carrier-protein] synthase II: fabF, NDK50_16315.
22) 3-Oxotetradecanoyl-[acp] <=> (3R)-3-Hydroxytetradecanoyl-[acyl-carrier protein]. (3R)-3-Hydroxytetradecanoyl-[acyl-carrier protein] + NADP+ <=> 3-Oxotetradecanoyl-[acp] + NADPH + H+ (R04566, EC 1.1.1.100). Catalysed by 3-oxoacyl-[acyl-carrier protein] reductase: NDK50_04415, NDK50_05120, NDK50_05940, NDK50_07330, NDK50_10830, fabG, NDK50_16320, NDK50_24665, NDK50_31265, NDK50_36185, NDK50_32920.
23) (3R)-3-Hydroxytetradecanoyl-[acyl-carrier protein] <=> trans-Tetradec-2-enoyl-[acp]. (3R)-3-Hydroxytetradecanoyl-[acyl-carrier protein] <=> trans-Tetradec-2-enoyl-[acp] + H2O (R04568, EC 4.2.1.59). Catalysed by 3-hydroxyacyl-[acyl-carrier-protein] dehydratase: fabZ.
24) trans-Tetradec-2-enoyl-[acp] <=> Tetradecanoyl-[acp]. Tetradecanoyl-[acp] + NAD+ <=> trans-Tetradec-2-enoyl-[acp] + NADH + H+ (R04966, EC 1.3.1.9). Catalysed by enoyl-[acyl-carrier protein] reductase / trans-2-enoyl-CoA reductase (NAD+): fabV.
25) Tetradecanoyl-[acp] + Malonyl-[acyl-carrier protein] => 3-Oxohexadecanoyl-[acp]. Tetradecanoyl-[acp] + Malonyl-[acyl-carrier protein] <=> 3-Oxohexadecanoyl-[acp] + CO2 + Acyl-carrier protein (R04968, EC 2.3.1.179, 2.3.1.41). Catalysed by 3-oxoacyl-[acyl-carrier-protein] synthase I: NDK50_16310, NDK50_16330; 3-oxoacyl-[acyl-carrier-protein] synthase II: fabF, NDK50_16315.
26) 3-Oxohexadecanoyl-[acp] <=> (3R)-3-Hydroxypalmitoyl-[acyl-carrier protein]. (3R)-3-Hydroxypalmitoyl-[acyl-carrier protein] + NADP+ <=> 3-Oxohexadecanoyl-[acp] + NADPH + H+ (R04543, EC 1.1.1.100). Catalysed by 3-oxoacyl-[acyl-carrier protein] reductase: NDK50_04415, NDK50_05120, NDK50_05940, NDK50_07330, NDK50_10830, fabG, NDK50_16320, NDK50_24665, NDK50_31265, NDK50_36185, NDK50_32920.
27) (3R)-3-Hydroxypalmitoyl-[acyl-carrier protein] <=> trans-Hexadec-2-enoyl-[acp]. (3R)-3-Hydroxypalmitoyl-[acyl-carrier protein] <=> trans-Hexadec-2-enoyl-[acp] + H2O (R04544, EC 4.2.1.59). Catalysed by 3-hydroxyacyl-[acyl-carrier-protein] dehydratase: fabZ.
28) trans-Hexadec-2-enoyl-[acp] <=> Hexadecanoyl-[acp]. Hexadecanoyl-[acp] + NAD+ <=> trans-Hexadec-2-enoyl-[acp] + NADH + H+ (R04969, EC 1.3.1.9). Catalysed by enoyl-[acyl-carrier protein] reductase / trans-2-enoyl-CoA reductase (NAD+): fabV.

Fatty acid biosynthesis, initiation (module M00082, complete in this genome):
1) Acetyl-CoA <=> Malonyl-CoA. ATP + Acetyl-CoA + HCO3- <=> ADP + Orthophosphate + Malonyl-CoA (R00742, EC 6.4.1.2). Catalysed by acetyl-CoA carboxylase, biotin carboxylase subunit: accC (NDK50_18245), NDK50_31750; acetyl-CoA carboxylase carboxyl transferase subunit alpha: NDK50_12955; acetyl-CoA carboxylase carboxyl transferase subunit beta: accD (NDK50_35445); acetyl-CoA carboxylase biotin carboxyl carrier protein: accB (NDK50_18240), NDK50_31755.
2) Malonyl-CoA => Malonyl-[acyl-carrier protein]. Malonyl-CoA + Acyl-carrier protein <=> CoA + Malonyl-[acyl-carrier protein] (R01626, EC 2.3.1.39). Catalysed by [acyl-carrier-protein] S-malonyltransferase: fabD (NDK50_15620).
3) From the substrate of step 1: Acetyl-CoA => Acetyl-[acyl-carrier protein]. Reaction R01624. No gene is listed for this step.
4) Acetyl-[acyl-carrier protein] + Malonyl-[acyl-carrier protein] => Acetoacetyl-[acp]. Reaction R04355 (NDK50_16310, NDK50_16330, fabF, NDK50_16315), as in step 1 of module M00083.
* Alternative to steps 3-4: Acetyl-CoA + Malonyl-[acyl-carrier protein] => Acetoacetyl-[acp]. Acetyl-CoA + Malonyl-[acyl-carrier protein] <=> Acetoacetyl-[acp] + CoA + CO2 (R10707, EC 2.3.1.180). Catalysed by 3-oxoacyl-[acyl-carrier-protein] synthase III: NDK50_15625.

Further reactions:
* Hexadecanoic acid => Palmitoyl-CoA. ATP + Hexadecanoic acid + CoA <=> AMP + Palmitoyl-CoA + Diphosphate (R01280, EC 6.2.1.3). Catalysed by long-chain-fatty-acid---CoA ligase: NDK50_07315, NDK50_09915, NDK50_18615.
* Acyl-[acyl-carrier protein] + Malonyl-[acyl-carrier protein] => 3-Oxoacyl-[acyl-carrier protein]. Acyl-[acyl-carrier protein] + Malonyl-[acyl-carrier protein] <=> 3-Oxoacyl-[acyl-carrier protein] + CO2 + Acyl-carrier protein (R02768, EC 2.3.1.179, 2.3.1.41). Catalysed by 3-oxoacyl-[acyl-carrier-protein] synthase I: NDK50_16310, NDK50_16330; 3-oxoacyl-[acyl-carrier-protein] synthase II: fabF, NDK50_16315.
* 3-Oxoacyl-[acyl-carrier protein] <=> (3R)-3-Hydroxyacyl-[acyl-carrier protein]. (3R)-3-Hydroxyacyl-[acyl-carrier protein] + NADP+ <=> 3-Oxoacyl-[acyl-carrier protein] + NADPH + H+ (R02767, EC 1.1.1.100). Catalysed by 3-oxoacyl-[acyl-carrier protein] reductase: NDK50_04415, NDK50_05120, NDK50_05940, NDK50_07330, NDK50_10830, fabG, NDK50_16320, NDK50_24665, NDK50_31265, NDK50_36185, NDK50_32920.
* (3R)-3-Hydroxyacyl-[acyl-carrier protein] <=> trans-2,3-Dehydroacyl-[acyl-carrier protein]. (3R)-3-Hydroxyacyl-[acyl-carrier protein] <=> trans-2,3-Dehydroacyl-[acyl-carrier protein] + H2O (R10208, EC 4.2.1.59). Catalysed by 3-hydroxyacyl-[acyl-carrier-protein] dehydratase: fabZ.
* trans-2,3-Dehydroacyl-[acyl-carrier protein] <=> Acyl-[acyl-carrier protein]. Acyl-[acyl-carrier protein] + NAD+ <=> trans-2,3-Dehydroacyl-[acyl-carrier protein] + NADH + H+ (R01403, EC 1.3.1.9). Catalysed by enoyl-[acyl-carrier protein] reductase / trans-2-enoyl-CoA reductase (NAD+): fabV.
* Hexadecanoyl-[acp] + Malonyl-[acyl-carrier protein] => 3-Oxostearoyl-[acp]. Hexadecanoyl-[acp] + Malonyl-[acyl-carrier protein] <=> 3-Oxostearoyl-[acp] + Acyl-carrier protein + CO2 (R07762, EC 2.3.1.179, 2.3.1.41). Catalysed by 3-oxoacyl-[acyl-carrier-protein] synthase I: NDK50_16310, NDK50_16330; 3-oxoacyl-[acyl-carrier-protein] synthase II: fabF, NDK50_16315.
* 3-Oxostearoyl-[acp] <=> (3R)-3-Hydroxyoctadecanoyl-[acyl-carrier protein]. 3-Oxostearoyl-[acp] + NADPH + H+ <=> (3R)-3-Hydroxyoctadecanoyl-[acyl-carrier protein] + NADP+ (R07763, EC 1.1.1.100). Catalysed by 3-oxoacyl-[acyl-carrier protein] reductase: NDK50_04415, NDK50_05120, NDK50_05940, NDK50_07330, NDK50_10830, fabG, NDK50_16320, NDK50_24665, NDK50_31265, NDK50_36185, NDK50_32920.
* (3R)-3-Hydroxyoctadecanoyl-[acyl-carrier protein] <=> (2E)-Octadecenoyl-[acp]. (3R)-3-Hydroxyoctadecanoyl-[acyl-carrier protein] <=> (2E)-Octadecenoyl-[acp] + H2O (R07764, EC 2.3.1.-, 4.2.1.-). Catalysed by 3-hydroxyacyl-[acyl-carrier-protein] dehydratase: fabZ.
* Long-chain fatty acid => Long-chain acyl-CoA. ATP + Long-chain fatty acid + CoA <=> AMP + Diphosphate + Long-chain acyl-CoA (R00390, EC 6.2.1.3). Catalysed by long-chain-fatty-acid---CoA ligase: NDK50_07315, NDK50_09915, NDK50_18615.

Other genes on the map:
* acpP (NDK50_15610): acyl carrier protein [K02078]
* NDK50_16370: acyl carrier protein [K02078]
* NDK50_16375: phosphopantetheine-binding protein [K02078]

Compounds on the reference map, across all species:
Acetyl-CoA; Malonyl-CoA; Palmitoyl-CoA; Acyl-[acyl-carrier protein]; Acyl-carrier protein; Hexadecanoic acid; Malonate; Long-chain fatty acid; 3-Oxoacyl-[acyl-carrier protein]; trans-2,3-Dehydroacyl-[acyl-carrier protein]; (9Z)-Octadecenoic acid; Oleoyl-[acyl-carrier protein]; Malonyl-[acyl-carrier protein]; (3R)-3-Hydroxyacyl-[acyl-carrier protein]; Octadecanoic acid; Decanoic acid; Dodecanoic acid; Long-chain acyl-CoA; Acetyl-[acyl-carrier protein]; Octadecanoyl-[acyl-carrier protein]; cis-Dec-3-enoyl-[acp]; But-2-enoyl-[acyl-carrier protein]; (3R)-3-Hydroxybutanoyl-[acyl-carrier protein]; (3R)-3-Hydroxydecanoyl-[acyl-carrier protein]; (3R)-3-Hydroxyoctanoyl-[acyl-carrier protein]; (3R)-3-Hydroxypalmitoyl-[acyl-carrier protein]; (3R)-3-Hydroxytetradecanoyl-[acyl-carrier protein]; Dodecanoyl-[acyl-carrier protein]; Acetoacetyl-[acp]; Butyryl-[acp]; 3-Oxohexanoyl-[acp]; (3R)-3-Hydroxyhexanoyl-[acyl-carrier protein]; trans-Hex-2-enoyl-[acp]; Hexanoyl-[acp]; 3-Oxooctanoyl-[acp]; trans-Oct-2-enoyl-[acp]; Octanoyl-[acp]; 3-Oxodecanoyl-[acp]; trans-Dec-2-enoyl-[acp]; Decanoyl-[acp]; 3-Oxododecanoyl-[acp]; (3R)-3-Hydroxydodecanoyl-[acyl-carrier protein]; trans-Dodec-2-enoyl-[acp]; 3-Oxotetradecanoyl-[acp]; trans-Tetradec-2-enoyl-[acp]; Tetradecanoyl-[acp]; 3-Oxohexadecanoyl-[acp]; trans-Hexadec-2-enoyl-[acp]; Hexadecanoyl-[acp]; Octanoic acid; Tetradecanoic acid; (9Z)-Hexadecenoic acid; 3-Oxostearoyl-[acp]; (3R)-3-Hydroxyoctadecanoyl-[acyl-carrier protein]; (2E)-Octadecenoyl-[acp]; Hexadecenoyl-[acyl-carrier protein]; Long-chain acyl-[acyl-carrier protein]; n-7 Unsaturated acyl-[acyl-carrier protein]

Modules complete in this genome:
* beta-Oxidation, acyl-CoA synthesis (M00086)
* Fatty acid biosynthesis, initiation (M00082)
* Fatty acid biosynthesis, elongation (M00083)

Related pathways:
* Citrate cycle (TCA cycle); Fatty acid degradation; beta-Alanine metabolism; Glycerolipid metabolism; Glycerophospholipid metabolism; Pyruvate metabolism; Lipoic acid metabolism
